Fructose and mannose metabolism - Virgibacillus pantothenticus
KEGG pathway vpt00051
Organism: Virgibacillus pantothenticus (Prokaryotes > Bacteria > Bacilli > Virgibacillus)
Derived from the reference map by orthology, which does not show that the pathway is active here.
Class: Metabolism > Carbohydrate metabolism

## Reactions
* D-Fructose 6-phosphate <=> D-Mannose 6-phosphate. D-Mannose 6-phosphate <=> D-Fructose 6-phosphate (R00772, EC 5.3.1.8). Catalysed by mannose-6-phosphate isomerase: manA (KBP50_13285).
* D-Fructose => D-Fructose 6-phosphate. ATP + D-Fructose <=> ADP + D-Fructose 6-phosphate (R00760, EC 2.7.1.4). Catalysed by fructokinase: KBP50_13705.
* D-Fructose 6-phosphate => D-Fructose 1,6-bisphosphate. ATP + D-Fructose 6-phosphate <=> ADP + D-Fructose 1,6-bisphosphate (R00756, EC 2.7.1.11). Catalysed by 6-phosphofructokinase 1: pfkA (KBP50_06240).
* D-Fructose 1,6-bisphosphate => D-Fructose 6-phosphate. D-Fructose 1,6-bisphosphate + H2O <=> D-Fructose 6-phosphate + Orthophosphate (R00762, EC 3.1.3.11). Catalysed by fructose-1,6-bisphosphatase II: glpX (KBP50_19895).
* D-Fructose 1,6-bisphosphate <=> D-Glyceraldehyde 3-phosphate. D-Fructose 1,6-bisphosphate <=> Glycerone phosphate + D-Glyceraldehyde 3-phosphate (R01068, EC 4.1.2.13). Catalysed by fructose-bisphosphate aldolase, class I: KBP50_21305; fructose-bisphosphate aldolase, class II: KBP50_19910, KBP50_21320.
* D-Glyceraldehyde 3-phosphate <=> Glycerone phosphate (R01015, EC 5.3.1.1). Catalysed by triosephosphate isomerase (TIM): KBP50_11815.
* D-Fructose 1-phosphate <=> Glycerone phosphate + D-Glyceraldehyde (R02568, EC 4.1.2.13). Catalysed by fructose-bisphosphate aldolase, class I: KBP50_21305; fructose-bisphosphate aldolase, class II: KBP50_19910, KBP50_21320.
* D-Fructose 1-phosphate => D-Fructose 1,6-bisphosphate. ATP + D-Fructose 1-phosphate <=> ADP + D-Fructose 1,6-bisphosphate (R13203, EC 2.7.1.56). Catalysed by 1-phosphofructokinase: KBP50_14010.
* D-Fructose => D-Fructose 1-phosphate. Protein N(pi)-phospho-L-histidine + D-Fructose <=> Protein histidine + D-Fructose 1-phosphate (R03232, EC 2.7.1.202). Catalysed by fructose PTS system EIIA component: KBP50_02605, KBP50_20670; fructose PTS system EIIBC or EIIC component: KBP50_02610, KBP50_20675, KBP50_21315.
* D-Mannose => D-Mannose 6-phosphate. Protein N(pi)-phospho-L-histidine + D-Mannose <=> Protein histidine + D-Mannose 6-phosphate (R02630, EC 2.7.1.191). Catalysed by mannose PTS system EIIC component: KBP50_03890; mannose PTS system EIIBCA component: KBP50_13290.
* L-Rhamnose <=> L-Rhamnulose (R02437, EC 5.3.1.14). Catalysed by L-rhamnose isomerase: rhaA (KBP50_15230).
* L-Rhamnulose => L-Rhamnulose 1-phosphate. ATP + L-Rhamnulose <=> ADP + L-Rhamnulose 1-phosphate (R03014, EC 2.7.1.5). Catalysed by rhamnulokinase: KBP50_01275, rhaB (KBP50_15235).
* L-Rhamnulose 1-phosphate => (S)-Lactaldehyde + Glycerone phosphate. L-Rhamnulose 1-phosphate <=> Glycerone phosphate + (S)-Lactaldehyde (R02263, EC 4.1.2.19). Catalysed by rhamnulose-1-phosphate aldolase: rhaD (KBP50_15225).
* D-Sorbitol <=> D-Fructose. D-Sorbitol + NAD+ <=> D-Fructose + NADH + H+ (R00875, EC 1.1.1.14). Catalysed by L-iditol 2-dehydrogenase: KBP50_14155, KBP50_14170.
* L-Fucose <=> L-Fuculose (R03163, EC 5.3.1.25, 5.3.1.3). Catalysed by L-fucose/D-arabinose isomerase: KBP50_01265.
* L-Fuculose 1-phosphate => (S)-Lactaldehyde + Glycerone phosphate. L-Fuculose 1-phosphate <=> Glycerone phosphate + (S)-Lactaldehyde (R02262, EC 4.1.2.17). Catalysed by L-fuculose-phosphate aldolase: KBP50_01270, KBP50_01385, KBP50_14000, KBP50_14005.
* D-Allose 6-phosphate <=> D-Allulose 6-phosphate (R09030, EC 5.3.1.6). Catalysed by ribose 5-phosphate isomerase B: rpiB (KBP50_19835).
* alpha-L-Fucopyranose <=> beta-L-Fucopyranose (R10764, EC 5.1.3.29). Catalysed by L-fucose mutarotase: fucU (KBP50_01280).
